rosiglitazone pharmacokinetics pathway
Chlorocebus sabaeus, Rat Genome Database Pathway Ontology annotations

The pathway of processing - absorption, distribution, metabolism or elimination - of rosiglitazone, an anti-diabetic drug. Genetic variations can result in changes in the availability of the drug. In several countries the drug was withdrawn from the market due to its side effects.

Identifier: PW:0002477
Parent terms: is a rosiglitazone drug pathway
Evidence codes: ISO sequence orthology

Genes annotated directly (3):
- CYP2C8 (cytochrome P450 family 2 subfamily C member 8): ISO from SMPDB
- SLCO1B1 (solute carrier organic anion transporter family member 1B1): ISO from SMPDB
- CYP2C9 (cytochrome P450 family 2 subfamily C member 9): ISO from SMPDB
